Pathway: HIF-1 signaling pathway - Sorex araneus (European shrew)
KEGG pathway sara04066
Organism: Sorex araneus (European shrew) (Eukaryotes > Animals > Mammals > Eulipotyphla)
Derived from the reference map by orthology, which does not show that the pathway is active here.
Class: Environmental Information Processing > Signal transduction

[Interactions and regulation (reference wiring, genes placed by orthology)]
  IL6 activates IL6R.
  IL6R indirectly activates STAT3.
  STAT3 induces expression of HIF1A.
  IFNG activates IFNGR1/IFNGR2.
  IFNGR1/IFNGR2 indirectly activates RELA/NFKB1.
  RELA/NFKB1 induces expression of HIF1A.
  INS group (INS, EGF, IGF1, 101551461 [INS]) activates INSR group (INSR, EGFR, IGF1R, ERBB2).
  INSR group indirectly activates MAP2K1/MAP2K2 and PIK3CB group (PIK3CB, PIK3CD, PIK3CA, PIK3R2, PIK3R1, PIK3R3).
  MAP2K1/MAP2K2 activates MAPK1/MAPK3/101541587 [ERK].
  MAPK1/MAPK3/101541587 [ERK] activates MKNK2/MKNK1.
  MAPK1/MAPK3/101541587 [ERK] inhibits EIF4EBP1.
  MKNK2/MKNK1 activates EIF4E1B group (EIF4E1B, EIF4E, EIF4E2, 101543107 [EIF4E]).
  EIF4EBP1 inhibits EIF4E1B group.
  PIK3CB group activates AKT1/AKT3/AKT2.
  AKT1/AKT3/AKT2 indirectly activates MTOR.
  MTOR activates RPS6KB2/RPS6KB1.
  MTOR inhibits EIF4EBP1.
  RPS6KB2/RPS6KB1 activates RPS6.
  Lipopolysaccharide activates TLR4.
  TLR4 indirectly activates RELA/NFKB1.
  The complex of VHL + RBX1/101554111 [RBX1] + ELOB + ELOC inhibits HIF1A by ubiquitination.
  Nitric oxide inhibits EGLN1/EGLN2/EGLN3.
  EGLN1/EGLN2/EGLN3 activates HIF1A.
  Oxygen activates EGLN1/EGLN2/EGLN3.
  Fe2+ activates EGLN1/EGLN2/EGLN3.
  The complex of ARNT + EP300/CREBBP + HIF1A induces expression of TIMP1, LTBR, EPO, 101555779 [TF]/101556047 [TF], TFRC, VEGFA, FLT1, EGF, SERPINE1, ANGPT1/ANGPT2/ANGPT4, TEK, EDN1, NOS2, NOS3, HMOX1, NPPA, SLC2A1, PDK1, HK3 group (HK3, HKDC1, HK1, HK2), PFKM/PFKL/PFKP, GAPDH/101548303 [GAPDH], ALDOA/ALDOB/ALDOC, PGK1/PGK2, PFKFB3, LDHB group (LDHB, LDHA, LDHC, 105942796 [LDH]), BCL2, CDKN1A/CDKN1B and ENO1/ENO2/ENO3.
  Ascorbate activates EGLN1/EGLN2/EGLN3.
  2-Oxoglutarate activates EGLN1/EGLN2/EGLN3.
  CYBB activates Superoxide.
  Superoxide activates PLCG1/PLCG2.
  PLCG1/PLCG2 activates Diacylglycerol and D-myo-Inositol 1,4,5-trisphosphate.
  Diacylglycerol activates PRKCA/PRKCB/PRKCG.
  PRKCA/PRKCB/PRKCG activates MTOR.
  PRKCA/PRKCB/PRKCG inhibits EGLN1/EGLN2/EGLN3.
  Calcium cation activates CAMK2G group (CAMK2G, CAMK2A, CAMK2B, CAMK2D).
  CAMK2G group activates EP300/CREBBP.
  PDK1 inhibits PDHA1/PDHB by phosphorylation.

[Genes]
  LDHB (101537121): L-lactate dehydrogenase B chain [K00016; EC 1.1.1.27]
  LDHA (101547049): L-lactate dehydrogenase A chain isoform X1 [K00016; EC 1.1.1.27]
  LDHC (101547494): L-lactate dehydrogenase C chain [K00016; EC 1.1.1.27]
  105942796: L-lactate dehydrogenase A-like 6A [K00016; EC 1.1.1.27]
  GAPDH (101544791): glyceraldehyde-3-phosphate dehydrogenase [K00134; EC 1.2.1.12]
  101548303: glyceraldehyde-3-phosphate dehydrogenase-like [K00134; EC 1.2.1.12]
  PDHA1 (101542247): pyruvate dehydrogenase E1 component subunit alpha, somatic form, mitochondrial isoform X1 [K00161; EC 1.2.4.1]
  PDHB (101557550): pyruvate dehydrogenase E1 component subunit beta, mitochondrial [K00162; EC 1.2.4.1]
  HMOX1 (101552548): heme oxygenase 1 [K00510; EC 1.14.14.18]
  HK3 (101539958): hexokinase-3 [K00844; EC 2.7.1.1]
  HKDC1 (101546234): putative hexokinase HKDC1 [K00844; EC 2.7.1.1]
  HK1 (101546493): hexokinase-1 [K00844; EC 2.7.1.1]
  HK2 (101547331): hexokinase-2 [K00844; EC 2.7.1.1]
  PFKM (101537732): ATP-dependent 6-phosphofructokinase, muscle type [K00850; EC 2.7.1.11]
  PFKL (101539745): ATP-dependent 6-phosphofructokinase, liver type [K00850; EC 2.7.1.11]
  PFKP (101544635): ATP-dependent 6-phosphofructokinase, platelet type [K00850; EC 2.7.1.11]
  PIK3CB (101542917): phosphatidylinositol 4,5-bisphosphate 3-kinase catalytic subunit beta isoform isoform X1 [K00922; EC 2.7.1.153]
  PIK3CD (101548304): phosphatidylinositol 4,5-bisphosphate 3-kinase catalytic subunit delta isoform [K00922; EC 2.7.1.153]
  PIK3CA (101556597): phosphatidylinositol 4,5-bisphosphate 3-kinase catalytic subunit alpha isoform [K00922; EC 2.7.1.153]
  PGK1 (101551574): phosphoglycerate kinase 1 [K00927; EC 2.7.2.3]
  PGK2 (101555883): phosphoglycerate kinase 2 [K00927; EC 2.7.2.3]
  PFKFB3 (101546878): 6-phosphofructo-2-kinase / fructose-2,6-biphosphatase 3 [K01103; EC 2.7.1.105, 3.1.3.46]
  PLCG1 (101545860): 1-phosphatidylinositol 4,5-bisphosphate phosphodiesterase gamma-1 isoform X2 [K01116; EC 3.1.4.11]
  ALDOA (101537758): fructose-bisphosphate aldolase A isoform X2 [K01623; EC 4.1.2.13]
  ALDOB (101540950): fructose-bisphosphate aldolase B [K01623; EC 4.1.2.13]
  ALDOC (101552974): fructose-bisphosphate aldolase C [K01623; EC 4.1.2.13]
  ENO1 (101547229): alpha-enolase [K01689; EC 4.2.1.11]
  ENO2 (101548495): gamma-enolase isoform X1 [K01689; EC 4.2.1.11]
  ENO3 (101552613): beta-enolase isoform X1 [K01689; EC 4.2.1.11]
  BCL2 (101545820): apoptosis regulator Bcl-2 [K02161]
  NFKB1 (101549580): nuclear factor NF-kappa-B p105 subunit [K02580]
  PIK3R2 (101540938): phosphatidylinositol 3-kinase regulatory subunit beta [K02649]
  PIK3R1 (101541868): phosphatidylinositol 3-kinase regulatory subunit alpha isoform X1 [K02649]
  PIK3R3 (101547106): phosphatidylinositol 3-kinase regulatory subunit gamma isoform X1 [K02649]
  PRKCA (101551961): protein kinase C alpha type [K02677; EC 2.7.11.13]
  RPS6 (101537069): 40S ribosomal protein S6 [K02991]
  LTBR (101544258): tumor necrosis factor receptor superfamily member 3 [K03159]
  EIF4E1B (101540745): eukaryotic translation initiation factor 4E type 1B [K03259]
  101543107: eukaryotic translation initiation factor 4E [K03259]
  EIF4E (101545088): eukaryotic translation initiation factor 4E [K03259]
  EIF4E2 (101550771): eukaryotic translation initiation factor 4E type 2 [K03259]
  RBX1 (101542238): E3 ubiquitin-protein ligase RBX1 [K03868; EC 2.3.2.32]
  101554111: RING-box protein 1-like [K03868; EC 2.3.2.32]
  CUL2 (101554203): cullin-2 [K03870]
  VHL (101538124): von Hippel-Lindau disease tumor suppressor [K03871]
  ELOC (101555774): transcription elongation factor B polypeptide 1 [K03872]
  ELOB (101557326): transcription elongation factor B polypeptide 2 [K03873]
  SERPINE1 (101548448): plasminogen activator inhibitor 1 [K03982]
  EGF (101541792): pro-epidermal growth factor [K04357]
  EGFR (101552863): epidermal growth factor receptor [K04361; EC 2.7.10.1]
  MAP2K1 (101550720): dual specificity mitogen-activated protein kinase kinase 1 [K04368; EC 2.7.12.2]
  MAP2K2 (101555057): dual specificity mitogen-activated protein kinase kinase 2 [K04369; EC 2.7.12.2]
  101541587: mitogen-activated protein kinase 1-like [K04371; EC 2.7.11.24]
  MAPK1 (101545848): mitogen-activated protein kinase 1 isoform X1 [K04371; EC 2.7.11.24]
  MAPK3 (101559341): mitogen-activated protein kinase 3 isoform X1 [K04371; EC 2.7.11.24]
  MKNK2 (101541106): MAP kinase-interacting serine/threonine-protein kinase 2 [K04372; EC 2.7.11.1]
  MKNK1 (101551615): MAP kinase-interacting serine/threonine-protein kinase 1 [K04372; EC 2.7.11.1]
  AKT1 (101543096): RAC-alpha serine/threonine-protein kinase isoform X1 [K04456; EC 2.7.11.1]
  AKT3 (101543371): RAC-gamma serine/threonine-protein kinase isoform X1 [K04456; EC 2.7.11.1]
  AKT2 (101559009): RAC-beta serine/threonine-protein kinase isoform X2 [K04456; EC 2.7.11.1]
  EP300 (101542504): histone acetyltransferase p300 [K04498; EC 2.3.1.48]
  CREBBP (101558222): CREB-binding protein [K04498; EC 2.3.1.48]
  CAMK2G (101542258): calcium/calmodulin-dependent protein kinase type II subunit gamma [K04515; EC 2.7.11.17]
  CAMK2A (101545625): calcium/calmodulin-dependent protein kinase type II subunit alpha isoform X1 [K04515; EC 2.7.11.17]
  CAMK2B (101549665): calcium/calmodulin-dependent protein kinase type II subunit beta isoform X1 [K04515; EC 2.7.11.17]
  CAMK2D (101549827): calcium/calmodulin-dependent protein kinase type II subunit delta isoform X1 [K04515; EC 2.7.11.17]
  INS (101545195): insulin [K04526]
  101551461: insulin [K04526]
  INSR (101540495): insulin receptor [K04527; EC 2.7.10.1]
  IFNG (101540972): interferon gamma [K04687]
  RPS6KB2 (101550456): ribosomal protein S6 kinase beta-2 [K04688; EC 2.7.11.1]
  RPS6KB1 (101553684): ribosomal protein S6 kinase beta-1 isoform X1 [K04688; EC 2.7.11.1]
  STAT3 (101552896): signal transducer and activator of transcription 3 isoform X1 [K04692]
  RELA (101543163): transcription factor p65 [K04735]
  IL6R (101555492): interleukin-6 receptor subunit alpha [K05055]
  ERBB2 (101540816): receptor tyrosine-protein kinase erbB-2 [K05083; EC 2.7.10.1]
  IGF1R (101549049): insulin-like growth factor 1 receptor [K05087; EC 2.7.10.1]
  FLT1 (101544502): vascular endothelial growth factor receptor 1 [K05096; EC 2.7.10.1]
  TEK (101554614): angiopoietin-1 receptor [K05121; EC 2.7.10.1]
  IFNGR1 (101546718): interferon gamma receptor 1 [K05132]
  IFNGR2 (101558386): interferon gamma receptor 2 [K05133]
  IL6 (101540363): interleukin-6 [K05405]
  EPO (101546751): erythropoietin [K05437]
  VEGFA (101548477): vascular endothelial growth factor A isoform X3 [K05448]
  IGF1 (101554190): insulin-like growth factor I isoform X4 [K05459]
  ANGPT1 (101545315): angiopoietin-1 isoform X1 [K05465]
  ANGPT2 (101556671): angiopoietin-2 [K05466]
  ANGPT4 (101541009): angiopoietin-4 [K05467]
  PLCG2 (101554088): LOW QUALITY PROTEIN: 1-phosphatidylinositol 4,5-bisphosphate phosphodiesterase gamma-2 [K05859; EC 3.1.4.11]
  TFRC (101537770): transferrin receptor protein 1 [K06503]
  CDKN1B (101544887): cyclin-dependent kinase inhibitor 1B [K06624]
  CDKN1A (101543917): cyclin-dependent kinase inhibitor 1 [K06625]
  MTOR (101554656): LOW QUALITY PROTEIN: serine/threonine-protein kinase mTOR [K07203; EC 2.7.11.1]
  EIF4EBP1 (101546455): eukaryotic translation initiation factor 4E-binding protein 1 [K07205]
  SLC2A1 (101542959): solute carrier family 2, facilitated glucose transporter member 1 [K07299]
  HIF1A (101538909): hypoxia-inducible factor 1-alpha isoform X1 [K08268]
  EPAS1 (101557450): endothelial PAS domain-containing protein 1 [K09095]
  ARNT (101553552): aryl hydrocarbon receptor nuclear translocator [K09097]
  EGLN1 (101554353): egl nine homolog 1 [K09592; EC 1.14.11.29]
  EGLN2 (101554704): egl nine homolog 2 [K09592; EC 1.14.11.29]
  EGLN3 (101555023): egl nine homolog 3 isoform X1 [K09592; EC 1.14.11.29]
  TLR4 (101548691): toll-like receptor 4 [K10160]
  PDK1 (101558120): pyruvate dehydrogenase kinase isoform 1 [K12077; EC 2.7.11.2]
  NPPA (101556790): natriuretic peptides A [K12334]
  NOS2 (101548820): nitric oxide synthase, inducible [K13241; EC 1.14.13.39]
  NOS3 (101547011): nitric oxide synthase, endothelial [K13242; EC 1.14.13.39]
  101555779: serotransferrin [K14736]
  101556047: inhibitor of carbonic anhydrase-like [K14736]
  EDN1 (101538407): endothelin-1 [K16366]
  TIMP1 (105943161): metalloproteinase inhibitor 1 [K16451]
  PRKCB (101547658): protein kinase C beta type isoform X2 [K19662; EC 2.7.11.13]
  PRKCG (101539279): protein kinase C gamma type isoform X1 [K19663; EC 2.7.11.13]
  CYBB (101542682): cytochrome b-245 heavy chain isoform X1 [K21421; EC 1.-.-.-]
